Solute transport > carrier-mediated transport > APC superfamily > SulP family > molybdate transporter (MOT)
Arabidopsis thaliana, MapMan bin assignment (MapMan store resource 532)

Identifier: 24.2.3.1.2
Parent bin: Solute transport > carrier-mediated transport > APC superfamily > SulP family

Genes assigned to this bin (2):
- MOT1 (molybdate transporter 1)
- MOT2 (sulfate transmembrane transporter)
